Pathway: Fatty acid degradation - Luteibacter rhizovicinus DSM 16549
KEGG pathway lrz00071
Organism: Luteibacter rhizovicinus DSM 16549 (Prokaryotes > Bacteria > other Gammaproteobacteria > Luteibacter)
Derived from the reference map by orthology, which does not show that the pathway is active here.
Class: Metabolism > Lipid metabolism

beta-Oxidation (module M00087, complete in this genome)
(1) Palmitoyl-CoA => trans-Hexadec-2-enoyl-CoA. Palmitoyl-CoA + FAD <=> trans-Hexadec-2-enoyl-CoA + FADH2 (R01279, EC 1.3.99.-). Catalysed by acyl-CoA dehydrogenase: fadE (BJI69_11570).
(2) trans-Hexadec-2-enoyl-CoA <=> (S)-3-Hydroxyhexadecanoyl-CoA. (S)-3-Hydroxyhexadecanoyl-CoA <=> trans-Hexadec-2-enoyl-CoA + H2O (R04738, EC 4.2.1.17). Catalysed by 3-hydroxyacyl-CoA dehydrogenase / enoyl-CoA hydratase / 3-hydroxybutyryl-CoA epimerase: BJI69_16115.
(3) (S)-3-Hydroxyhexadecanoyl-CoA <=> 3-Oxopalmitoyl-CoA. (S)-3-Hydroxyhexadecanoyl-CoA + NAD+ <=> 3-Oxopalmitoyl-CoA + NADH + H+ (R04737, EC 1.1.1.35). Catalysed by 3-hydroxyacyl-CoA dehydrogenase / enoyl-CoA hydratase / 3-hydroxybutyryl-CoA epimerase: BJI69_16115; 3-hydroxyacyl-CoA dehydrogenase: BJI69_18795.
(4) 3-Oxopalmitoyl-CoA <=> Tetradecanoyl-CoA + Acetyl-CoA. Tetradecanoyl-CoA + Acetyl-CoA <=> CoA + 3-Oxopalmitoyl-CoA (R03991, EC 2.3.1.16). Catalysed by acetyl-CoA acyltransferase: BJI69_18800.
(5) Tetradecanoyl-CoA => trans-Tetradec-2-enoyl-CoA. Tetradecanoyl-CoA + FAD <=> trans-Tetradec-2-enoyl-CoA + FADH2 (R03990, EC 1.3.99.-). Catalysed by acyl-CoA dehydrogenase: fadE.
(6) trans-Tetradec-2-enoyl-CoA <=> (S)-3-Hydroxytetradecanoyl-CoA. (S)-3-Hydroxytetradecanoyl-CoA <=> trans-Tetradec-2-enoyl-CoA + H2O (R04740, EC 4.2.1.17). Catalysed by 3-hydroxyacyl-CoA dehydrogenase / enoyl-CoA hydratase / 3-hydroxybutyryl-CoA epimerase: BJI69_16115.
(7) (S)-3-Hydroxytetradecanoyl-CoA <=> 3-Oxotetradecanoyl-CoA. (S)-3-Hydroxytetradecanoyl-CoA + NAD+ <=> 3-Oxotetradecanoyl-CoA + NADH (R04739, EC 1.1.1.35). Catalysed by 3-hydroxyacyl-CoA dehydrogenase / enoyl-CoA hydratase / 3-hydroxybutyryl-CoA epimerase: BJI69_16115; 3-hydroxyacyl-CoA dehydrogenase: BJI69_18795.
(8) 3-Oxotetradecanoyl-CoA <=> Lauroyl-CoA + Acetyl-CoA. Lauroyl-CoA + Acetyl-CoA <=> CoA + 3-Oxotetradecanoyl-CoA (R03858, EC 2.3.1.16). Catalysed by acetyl-CoA acyltransferase: BJI69_18800.
(9) Lauroyl-CoA => 2-trans-Dodecenoyl-CoA. Lauroyl-CoA + FAD <=> 2-trans-Dodecenoyl-CoA + FADH2 (R03857, EC 1.3.99.-). Catalysed by acyl-CoA dehydrogenase: fadE.
(10) 2-trans-Dodecenoyl-CoA <=> (S)-3-Hydroxydodecanoyl-CoA. (S)-3-Hydroxydodecanoyl-CoA <=> 2-trans-Dodecenoyl-CoA + H2O (R04170, EC 4.2.1.17). Catalysed by 3-hydroxyacyl-CoA dehydrogenase / enoyl-CoA hydratase / 3-hydroxybutyryl-CoA epimerase: BJI69_16115.
(11) (S)-3-Hydroxydodecanoyl-CoA <=> 3-Oxododecanoyl-CoA. (S)-3-Hydroxydodecanoyl-CoA + NAD+ <=> 3-Oxododecanoyl-CoA + NADH + H+ (R04741, EC 1.1.1.35). Catalysed by 3-hydroxyacyl-CoA dehydrogenase / enoyl-CoA hydratase / 3-hydroxybutyryl-CoA epimerase: BJI69_16115; 3-hydroxyacyl-CoA dehydrogenase: BJI69_18795.
(12) 3-Oxododecanoyl-CoA <=> Decanoyl-CoA + Acetyl-CoA. Decanoyl-CoA + Acetyl-CoA <=> CoA + 3-Oxododecanoyl-CoA (R04742, EC 2.3.1.16). Catalysed by acetyl-CoA acyltransferase: BJI69_18800.
(13) Decanoyl-CoA => trans-Dec-2-enoyl-CoA. Decanoyl-CoA + FAD <=> trans-Dec-2-enoyl-CoA + FADH2 (R04754, EC 1.3.99.-). Catalysed by acyl-CoA dehydrogenase: fadE.
(14) trans-Dec-2-enoyl-CoA <=> (S)-Hydroxydecanoyl-CoA. (S)-Hydroxydecanoyl-CoA <=> trans-Dec-2-enoyl-CoA + H2O (R04744, EC 4.2.1.17). Catalysed by 3-hydroxyacyl-CoA dehydrogenase / enoyl-CoA hydratase / 3-hydroxybutyryl-CoA epimerase: BJI69_16115.
(15) (S)-Hydroxydecanoyl-CoA <=> 3-Oxodecanoyl-CoA. (S)-Hydroxydecanoyl-CoA + NAD+ <=> 3-Oxodecanoyl-CoA + NADH + H+ (R04743, EC 1.1.1.35). Catalysed by 3-hydroxyacyl-CoA dehydrogenase: BJI69_18795.
(16) 3-Oxodecanoyl-CoA <=> Octanoyl-CoA + Acetyl-CoA. Octanoyl-CoA + Acetyl-CoA <=> CoA + 3-Oxodecanoyl-CoA (R03778, EC 2.3.1.16). Catalysed by acetyl-CoA acyltransferase: BJI69_18800.
(17) Octanoyl-CoA => trans-Oct-2-enoyl-CoA. Octanoyl-CoA + FAD <=> trans-Oct-2-enoyl-CoA + FADH2 (R03777, EC 1.3.99.-). Catalysed by acyl-CoA dehydrogenase: fadE.
(18) trans-Oct-2-enoyl-CoA <=> (S)-3-Hydroxyoctanoyl-CoA. (S)-3-Hydroxyoctanoyl-CoA <=> trans-Oct-2-enoyl-CoA + H2O (R04746, EC 4.2.1.17). Catalysed by 3-hydroxyacyl-CoA dehydrogenase / enoyl-CoA hydratase / 3-hydroxybutyryl-CoA epimerase: BJI69_16115.
(19) (S)-3-Hydroxyoctanoyl-CoA <=> 3-Oxooctanoyl-CoA. (S)-3-Hydroxyoctanoyl-CoA + NAD+ <=> 3-Oxooctanoyl-CoA + NADH + H+ (R04745, EC 1.1.1.35). Catalysed by 3-hydroxyacyl-CoA dehydrogenase / enoyl-CoA hydratase / 3-hydroxybutyryl-CoA epimerase: BJI69_16115; 3-hydroxyacyl-CoA dehydrogenase: BJI69_18795.
(20) 3-Oxooctanoyl-CoA <=> Hexanoyl-CoA + Acetyl-CoA. Hexanoyl-CoA + Acetyl-CoA <=> CoA + 3-Oxooctanoyl-CoA (R04747, EC 2.3.1.16). Catalysed by acetyl-CoA acyltransferase: BJI69_18800.
(21) Hexanoyl-CoA => trans-Hex-2-enoyl-CoA. Hexanoyl-CoA + FAD <=> trans-Hex-2-enoyl-CoA + FADH2 (R04751, EC 1.3.99.-). Catalysed by acyl-CoA dehydrogenase: fadE.
(22) trans-Hex-2-enoyl-CoA <=> (S)-Hydroxyhexanoyl-CoA. (S)-Hydroxyhexanoyl-CoA <=> trans-Hex-2-enoyl-CoA + H2O (R04749, EC 4.2.1.17). Catalysed by 3-hydroxyacyl-CoA dehydrogenase / enoyl-CoA hydratase / 3-hydroxybutyryl-CoA epimerase: BJI69_16115.
(23) (S)-Hydroxyhexanoyl-CoA <=> 3-Oxohexanoyl-CoA. (S)-Hydroxyhexanoyl-CoA + NAD+ <=> 3-Oxohexanoyl-CoA + NADH + H+ (R04748, EC 1.1.1.35). Catalysed by 3-hydroxyacyl-CoA dehydrogenase / enoyl-CoA hydratase / 3-hydroxybutyryl-CoA epimerase: BJI69_16115; 3-hydroxyacyl-CoA dehydrogenase: BJI69_18795.
(24) 3-Oxohexanoyl-CoA <=> Butanoyl-CoA + Acetyl-CoA. Acetyl-CoA + Butanoyl-CoA <=> CoA + 3-Oxohexanoyl-CoA (R01177, EC 2.3.1.16, 2.3.1.9). Catalysed by acetyl-CoA C-acetyltransferase: BJI69_08415, BJI69_01225; acetyl-CoA acyltransferase: BJI69_18800.
(25) Butanoyl-CoA => Crotonoyl-CoA. Butanoyl-CoA + FAD <=> FADH2 + Crotonoyl-CoA (R01175, EC 1.3.99.-). Catalysed by acyl-CoA dehydrogenase: fadE.
(26) Crotonoyl-CoA <=> (S)-3-Hydroxybutanoyl-CoA. (S)-3-Hydroxybutanoyl-CoA <=> Crotonoyl-CoA + H2O (R03026, EC 4.2.1.17). Catalysed by 3-hydroxyacyl-CoA dehydrogenase / enoyl-CoA hydratase / 3-hydroxybutyryl-CoA epimerase: BJI69_16115.
(27) (S)-3-Hydroxybutanoyl-CoA <=> Acetoacetyl-CoA. (S)-3-Hydroxybutanoyl-CoA + NAD+ <=> Acetoacetyl-CoA + NADH + H+ (R01975, EC 1.1.1.35). Catalysed by 3-hydroxyacyl-CoA dehydrogenase / enoyl-CoA hydratase / 3-hydroxybutyryl-CoA epimerase: BJI69_16115; 3-hydroxyacyl-CoA dehydrogenase: BJI69_18795.
(28) Acetoacetyl-CoA <=> Acetyl-CoA. 2 Acetyl-CoA <=> CoA + Acetoacetyl-CoA (R00238, EC 2.3.1.16, 2.3.1.9). Catalysed by acetyl-CoA C-acetyltransferase: BJI69_08415, BJI69_01225; acetyl-CoA acyltransferase: BJI69_18800.

Further reactions
  Hexadecanoic acid <=> Palmitoyl-CoA. ATP + Hexadecanoic acid + CoA <=> AMP + Palmitoyl-CoA + Diphosphate (R01280, EC 6.2.1.3). Catalysed by long-chain-fatty-acid---CoA ligase: BJI69_14020.
  (S)-3-Hydroxybutanoyl-CoA <=> (R)-3-Hydroxybutanoyl-CoA (R03276, EC 5.1.2.3). Catalysed by 3-hydroxyacyl-CoA dehydrogenase / enoyl-CoA hydratase / 3-hydroxybutyryl-CoA epimerase: BJI69_16115.
  Glutaryl-CoA => Crotonoyl-CoA. Glutaryl-CoA + FAD <=> FADH2 + Crotonoyl-CoA + CO2 (R02487, EC 1.3.8.6). Catalysed by glutaryl-CoA dehydrogenase: BJI69_01305.
  Primary alcohol <=> Aldehyde. Primary alcohol + NAD+ <=> Aldehyde + NADH + H+ (R00623, EC 1.1.1.1). Catalysed by S-(hydroxymethyl)glutathione dehydrogenase / alcohol dehydrogenase: BJI69_15995.
  Aldehyde <=> Fatty acid. Aldehyde + NAD+ + H2O <=> Fatty acid + NADH + H+ (R00631, EC 1.2.1.3). Catalysed by aldehyde dehydrogenase (NAD+): BJI69_01035.

Modules complete in this genome
  beta-Oxidation, acyl-CoA synthesis (M00086)
  beta-Oxidation (M00087)
